D-ribose degradation in Dermatophilus congolensis

Class: Carbohydrate metabolism. Proteins placed by automatic annotation (unreviewed entries).

Sub-pathway: D-ribose 5-phosphate from beta-D-ribopyranose
Step 2 of 2: ribokinase (EC 2.7.1.15). Genes: rbsK (SAMEA4475696_00792, A0A239VDL0)
  D-ribose + ATP = D-ribose 5-phosphate + ADP + H(+) [RHEA:13697]
